A KEGG organism pathway
Organism: Corynebacterium hadale (Prokaryotes > Bacteria > Actinomycetota > Corynebacterium)
The steps and any description are KEGG's general ones. This genome's genes are matched to them by orthology.

[Reactions]
* 1-Acyl-sn-glycerol 3-phosphate => Phosphatidate. Phosphatidate + CoA <=> 1-Acyl-sn-glycerol 3-phosphate + Acyl-CoA (R02241, EC 2.3.1.51). Catalysed by 1-acyl-sn-glycerol-3-phosphate acyltransferase: CHAD_08290.
* 1,2-Diacyl-sn-glycerol => Triacylglycerol. Triacylglycerol + CoA <=> 1,2-Diacyl-sn-glycerol + Acyl-CoA (R02251, EC 2.3.1.20). Catalysed by diacylglycerol O-acyltransferase / trehalose O-mycolyltransferase / mycolyltransferase Ag85: fbpC (CHAD_11280).
* UDP-glucose => UDP-6-sulfoquinovose. UDP-glucose + Sulfite <=> UDP-6-sulfoquinovose + H2O (R05775, EC 3.13.1.1). Catalysed by UDP-sulfoquinovose synthase: rfbE (CHAD_04045).
* sn-Glycerol 3-phosphate => Glycerol. sn-Glycerol 3-phosphate + H2O <=> Glycerol + Orthophosphate (R00841, EC 3.1.3.21). Catalysed by glycerol-1-phosphatase: yutF (CHAD_05950).
* Glycerol => sn-Glycerol 3-phosphate. ATP + Glycerol <=> ADP + sn-Glycerol 3-phosphate (R00847, EC 2.7.1.30). Catalysed by glycerol kinase: glpK (CHAD_11640).
* D-Glycerate => 2-Phospho-D-glycerate. D-Glycerate + ATP <=> 2-Phospho-D-glycerate + ADP (R08572, EC 2.7.1.165). Catalysed by glycerate 2-kinase: glxK (CHAD_07805).
* Glycerol <=> D-Glyceraldehyde. Glycerol + NADP+ <=> D-Glyceraldehyde + NADPH + H+ (R01041, EC 1.1.1.2). Catalysed by alcohol dehydrogenase (NADP+): adhA (CHAD_08600).

This pathway is Glycerolipid metabolism - Corynebacterium hadale.
KEGG pathway chad00561
Class: Metabolism > Lipid metabolism
